EMBL GEMs Marinobacter lipolyticus SM19: Cysteine Metabolism
Organism: Marinobacter lipolyticus SM19
12 reactions and 16 genes.
The model file names no subsystems; reactions are grouped by the subsystem or pathway that their identifiers have in BiGG, VMH, KEGG or MetaCyc, so a group may be only a fragment of its pathway.

1. Alanyl aminopeptidase (cys-gly), EC 3.4.13.18
   Cys-Gly + H2O → L-Cysteine + Glycine  (cytosol)
   Genes: WP_012137283.1 or WP_012138483.1 or WP_012139462.1

2. Cysteine desulfurase
   L-Cysteine → L-Alanine + Sulfur  (cytosol)
   Genes: WP_012137283.1

3. Sulfate adenyltransferase, EC 2.7.7.4
   ATP + GTP + H2O + Sulfate → Adenosine 5'-phosphosulfate + GDP + Phosphate + Diphosphate  (cytosol)
   Genes: WP_051123108.1 or (WP_012136234.1 and WP_012136235.1)

4. Adenylyl-sulfate kinase, EC 2.7.1.25
   Adenosine 5'-phosphosulfate + ATP → ADP + H+ + 3'-Phosphoadenylyl sulfate  (cytosol)
   Genes: WP_012136218.1

5. Phosphoadenylyl-sulfate reductase (thioredoxin), EC 1.8.4.8
   3'-Phosphoadenylyl sulfate + Reduced thioredoxin → 2 H+ + Adenosine 3',5'-bisphosphate + Sulfite + Oxidized thioredoxin  (cytosol)
   Genes: WP_012139190.1

6. 3',5'-bisphosphate nucleotidase, EC 3.1.3.7
   H2O + Adenosine 3',5'-bisphosphate → AMP + Phosphate  (cytosol)
   Genes: WP_012136237.1 or WP_012138363.1

7. Sulfite reductase  NADPH2, EC 1.8.1.2
   5 H+ + 3 NADPH + Sulfite → 3 H2O + Hydrogen sulfide + 3 NADP+  (cytosol)

8. Cysteine synthase, EC 2.5.1.65
   O-Acetyl-L-serine + Hydrogen sulfide → Acetate + L-Cysteine + H+  (cytosol)
   Genes: WP_012137223.1 or WP_012138793.1

9. Phosphoadenylyl-sulfate reductase (glutaredoxin), EC 1.8.4.8
   Glutaredoxin (reduced) + 3'-Phosphoadenylyl sulfate → Glutaredoxin (oxidized) + 2 H+ + Adenosine 3',5'-bisphosphate + Sulfite  (cytosol)
   Genes: WP_012138835.1 or WP_012138929.1

10. Serine O-acetyltransferase, EC 2.3.1.30
   Acetyl-CoA + L-Serine ⇌ O-Acetyl-L-serine + CoA  (cytosol)
   Genes: WP_012137281.1

11. O-acetyl-L-serine sulfhydrylase, EC 2.5.1.47
   O-Acetyl-L-serine + Thiosulfate → Acetate + S-Sulfo-L-cysteine  (cytosol)
   Genes: WP_012136146.1 or WP_012138793.1

12. S-sulfo-L-cysteine sulfite lyase
   2 Reduced glutathione + S-Sulfo-L-cysteine → L-Cysteine + Oxidized glutathione + H+ + Sulfite  (cytosol)

Genes: WP_012136218.1, WP_012137283.1, WP_012138483.1, WP_012139462.1, WP_012136237.1, WP_012138363.1, WP_012137223.1, WP_012138793.1, WP_012139190.1, WP_012138835.1, WP_012138929.1, WP_051123108.1, WP_012136234.1, WP_012136235.1, WP_012137281.1, WP_012136146.1